One subsystem of Aeromonas_bestiarum_S19_bc19_testmultiplegenomes (TheMEMOLab/SalmonMicrobialGenomeAtlas_SMGA), a genome-scale metabolic model of Aeromonas bestiarum: 10 reactions and 14 genes.
The model file names no subsystems; reactions are grouped by the subsystem or pathway that their identifiers have in BiGG, VMH, KEGG or MetaCyc, so a group may be only a fragment of its pathway.

1. Acetyl phosphate phosphohydrolase, EC 3.6.1.7
   H2O + Acetyl phosphate -> H+ + Phosphate + Acetate  (cytosol)
   Genes: Aeromonas_bestiarum_S19_bc19__testmultiplegenomes.RAST.CDS.4127 or Aeromonas_bestiarum_S19_bc19__testmultiplegenomes.RAST.CDS.3906

2. phosphate oxaloacetate carboxy lyase adding phosphatephosphoenolpyruvate forming, EC 4.1.1.31
   H+ + Phosphate + Oxaloacetate <-> H2O + CO2 + Phosphoenolpyruvate  (cytosol)
   Genes: Aeromonas_bestiarum_S19_bc19__testmultiplegenomes.RAST.CDS.1138

3. S Lactoylglutathione hydrolase, EC 3.1.2.6
   H2O + lgt_S -> H+ + Reduced glutathione + D-Lactate  (cytosol)
   Genes: Aeromonas_bestiarum_S19_bc19__testmultiplegenomes.RAST.CDS.217

4. S Lactoylglutathione methylglyoxal lyase isomerizing, EC 4.4.1.5
   lgt_S <-> Reduced glutathione + Methylglyoxal  (cytosol)
   Genes: Aeromonas_bestiarum_S19_bc19__testmultiplegenomes.RAST.CDS.3673

5. Lactate NAD plus oxidoreductase, EC 1.1.1.28
   NAD+ + D-Lactate <-> H+ + Pyruvate + NADH  (cytosol)
   Genes: Aeromonas_bestiarum_S19_bc19__testmultiplegenomes.RAST.CDS.1561

6. ATP pyruvate water phosphotransferase, EC 2.7.9.2
   ATP + H2O + Pyruvate -> 3 H+ + Phosphate + AMP + Phosphoenolpyruvate  (cytosol)
   Genes: Aeromonas_bestiarum_S19_bc19__testmultiplegenomes.RAST.CDS.3564

7. Acetyl CoA formate C acetyltransferase, EC 2.3.1.54
   Pyruvate + CoA -> Acetyl-CoA + Formate  (cytosol)
   Genes: Aeromonas_bestiarum_S19_bc19__testmultiplegenomes.RAST.CDS.3716 or Aeromonas_bestiarum_S19_bc19__testmultiplegenomes.RAST.CDS.3377

8. acetyl CoA glyoxylate C acetyltransferase thioester hydrolysing carboxymethyl forming, EC 2.3.3.9, 4.1.3.2
   H2O + Acetyl-CoA + Glyoxylate -> H+ + CoA + L-Malate  (cytosol)
   Genes: Aeromonas_bestiarum_S19_bc19__testmultiplegenomes.RAST.CDS.3417

9. S malate NAD plus oxidoreductase decarboxylating, EC 1.1.1.38, 1.1.1.39
   NAD+ + L-Malate -> Pyruvate + CO2 + NADH  (cytosol)
   Genes: Aeromonas_bestiarum_S19_bc19__testmultiplegenomes.RAST.CDS.477 or Aeromonas_bestiarum_S19_bc19__testmultiplegenomes.RAST.CDS.407 or Aeromonas_bestiarum_S19_bc19__testmultiplegenomes.RAST.CDS.3010

10. S Malate NADP plus oxidoreductaseoxaloacetate decarboxylating, EC 1.1.1.40
   NADP+ + L-Malate -> Pyruvate + CO2 + NADPH  (cytosol)
   Genes: Aeromonas_bestiarum_S19_bc19__testmultiplegenomes.RAST.CDS.1579

Subsystem: Pyruvate metabolism